Protein glycosylation in Streptomyces qinzhouensis

Class: Protein modification. Proteins placed by automatic annotation (unreviewed entries).

Other members. Genes: FQU76_12430 (A0A5B8JHB6)
